Transport, extracellular in Kineococcus radiotolerans SRS30216 ATCC BAA 149
Subsystem of EMBL GEMs Kineococcus radiotolerans SRS30216 ATCC BAA 149, a genome-scale metabolic model of Kineococcus radiotolerans SRS30216 ATCC BAA 149. It holds 31 reactions and 23 genes.
The model file names no subsystems; reactions are grouped by the subsystem or pathway that their identifiers have in BiGG, VMH, KEGG or MetaCyc, so a group may be only a fragment of its pathway.

1. 4 aminobutyrate reversible transport in via proton symport
   4-Aminobutanoate [extracellular space] + H+ [extracellular space] <-> 4-Aminobutanoate [cytosol] + H+ [cytosol]
   Genes: WP_083782192.1

2. Acetaldehyde reversible transport
   Acetaldehyde [extracellular space] <-> Acetaldehyde [cytosol]
   Genes: none (spontaneous)

3. D arabinose reversible transport
   D Arabinose [extracellular space] <-> D Arabinose [cytosol]

4. L arganine reversible transport via proton symport
   L-Arginine [extracellular space] + H+ [extracellular space] -> L-Arginine [cytosol] + H+ [cytosol]
   Genes: WP_011981560.1

5. ARGtiDF
   L-Arginine [extracellular space] <-> L-Arginine [cytosol]
   Genes: WP_011981560.1

6. Butyrate transport via proton symport, reversible
   Butyrate (n-C4:0) [extracellular space] + H+ [extracellular space] <-> Butyrate (n-C4:0) [cytosol] + H+ [cytosol]

7. CO2 transporter via diffusion
   CO2 [extracellular space] <-> CO2 [cytosol]
   Genes: none (spontaneous)

8. Deoxyadenosine transport in via proton symport
   Deoxyadenosine [extracellular space] + H+ [extracellular space] -> Deoxyadenosine [cytosol] + H+ [cytosol]
   Genes: WP_011981309.1

9. Formate transport via diffusion
   Formate [extracellular space] <-> Formate [cytosol]

10. D-glucose transport in via proton symport
   D-Glucose [extracellular space] + H+ [extracellular space] -> D-Glucose [cytosol] + H+ [cytosol]
   Genes: WP_012084646.1

11. Glyceraldehyde facilitated diffusion
   D-Glyceraldehyde [extracellular space] <-> D-Glyceraldehyde [cytosol]
   Genes: WP_012084653.1 or WP_012085908.1

12. Glycerol transport via channel
   Glycerol [cytosol] <-> Glycerol [extracellular space]
   Genes: WP_012084653.1 or WP_012085908.1

13. Guanosine transport in via proton symport
   Guanosine [extracellular space] + H+ [extracellular space] -> Guanosine [cytosol] + H+ [cytosol]
   Genes: WP_011981309.1

14. Guanine reversible transport via proton symport
   Guanine [extracellular space] + H+ [extracellular space] -> Guanine [cytosol] + H+ [cytosol]
   Genes: WP_012084267.1

15. H2O transport via diffusion
   H2O [extracellular space] <-> H2O [cytosol]
   Genes: none (spontaneous)

16. H2St
   Hydrogen sulfide [extracellular space] <-> Hydrogen sulfide [cytosol]
   Genes: none (spontaneous)

17. Hypoxanthine reversible transport via proton symport
   H+ [extracellular space] + Hypoxanthine [extracellular space] -> H+ [cytosol] + Hypoxanthine [cytosol]
   Genes: WP_012084267.1

18. L-idonate transport via proton symport, reversible, EC 3.6.3
   H+ [extracellular space] + L-Idonate [extracellular space] <-> H+ [cytosol] + L-Idonate [cytosol]
   Genes: WP_012086361.1

19. Potassium reversible transport  via proton symport
   H+ [extracellular space] + Potassium [extracellular space] -> H+ [cytosol] + Potassium [cytosol]
   Genes: WP_011981320.1 or WP_012086672.1 or WP_041293159.1 or (WP_012085995.1 and WP_041293159.1)

20. L lactate reversible transport via proton symport
   H+ [extracellular space] + L-Lactate [extracellular space] <-> H+ [cytosol] + L-Lactate [cytosol]

21. LYStiDF
   L-Lysine [extracellular space] <-> L-Lysine [cytosol]
   Genes: WP_011981560.1

22. Sodium proton antiporter  HNA is 11
   Sodium [cytosol] + H+ [extracellular space] -> H+ [cytosol] + Sodium [extracellular space]
   Genes: WP_011981431.1 or WP_012085647.1 or WP_012085648.1 or WP_012085649.1 or WP_012085652.1 or WP_012086240.1 or WP_012086575.1

23. Ammonia reversible transport
   Ammonium [extracellular space] <-> Ammonium [cytosol]
   Genes: WP_011981980.1 (can also be spontaneous)

24. O2 transport  diffusion
   O2 [extracellular space] <-> O2 [cytosol]
   Genes: none (spontaneous)

25. Ornithine transport via diffusion
   Ornithine [extracellular space] <-> Ornithine [cytosol]
   Genes: WP_011981560.1

26. Phosphate reversible transport via symport
   H+ [extracellular space] + Phosphate [extracellular space] <-> H+ [cytosol] + Phosphate [cytosol]
   Genes: WP_012084792.1

27. Pantothenate reversible transport via proton symport
   H+ [extracellular space] + (R)-Pantothenate [extracellular space] <-> H+ [cytosol] + (R)-Pantothenate [cytosol]
   Genes: WP_012086614.1

28. Pyridoxine transport via diffusion
   Pyridoxine [extracellular space] <-> Pyridoxine [cytosol]

29. Succinate transport via proton symport
   H+ [extracellular space] + Succinate [extracellular space] <-> H+ [cytosol] + Succinate [cytosol]
   Genes: WP_012085159.1

30. Urea transport via facilitate diffusion
   Urea [extracellular space] <-> Urea [cytosol]
   Genes: WP_012084653.1 or WP_012085908.1

31. Xanthosine transport in via proton symport
   H+ [extracellular space] + Xanthosine [extracellular space] <-> H+ [cytosol] + Xanthosine [cytosol]
   Genes: WP_011981309.1

Genes: WP_083782192.1, WP_011981560.1, WP_011981309.1, WP_012084646.1, WP_012084653.1, WP_012085908.1, WP_012084267.1, WP_012086361.1, WP_011981320.1, WP_012086672.1, WP_041293159.1, WP_012085995.1, WP_011981431.1, WP_012085647.1, WP_012085648.1, WP_012085649.1, WP_012085652.1, WP_012086240.1, WP_012086575.1, WP_011981980.1, WP_012084792.1, WP_012086614.1, WP_012085159.1